# Glycerolipid metabolism - Ottowia oryzae
KEGG pathway otk00561
Organism: Ottowia oryzae (Prokaryotes > Bacteria > Betaproteobacteria > Ottowia)
The steps and any description are KEGG's general ones. This genome's genes are matched to them by orthology.
Class: Metabolism > Lipid metabolism

Reactions
- 1-Acyl-sn-glycerol 3-phosphate => Phosphatidate. Phosphatidate + CoA <=> 1-Acyl-sn-glycerol 3-phosphate + Acyl-CoA (R02241, EC 2.3.1.51). Catalysed by 1-acyl-sn-glycerol-3-phosphate acyltransferase: C6570_04230, C6570_06900.
- Glycerol => sn-Glycerol 3-phosphate. ATP + Glycerol <=> ADP + sn-Glycerol 3-phosphate (R00847, EC 2.7.1.30). Catalysed by glycerol kinase: glpK (C6570_05875).
- Acyl phosphate + sn-Glycerol 3-phosphate => 1-Acyl-sn-glycerol 3-phosphate. Acyl phosphate + sn-Glycerol 3-phosphate <=> 1-Acyl-sn-glycerol 3-phosphate + Orthophosphate (R12241, EC 2.3.1.275). Catalysed by acyl phosphate:glycerol-3-phosphate acyltransferase: C6570_09220.
- 1,2-Diacyl-sn-glycerol => Phosphatidate. ATP + 1,2-Diacyl-sn-glycerol <=> ADP + Phosphatidate (R02240, EC 2.7.1.107). Catalysed by diacylglycerol kinase (ATP): C6570_10280.
- 1,2-Diacyl-sn-glycerol => 1,2-Diacyl-3-alpha-D-glucosyl-sn-glycerol. UDP-glucose + 1,2-Diacyl-sn-glycerol <=> UDP + 1,2-Diacyl-3-alpha-D-glucosyl-sn-glycerol (R10850, EC 2.4.1.337). Catalysed by 1,2-diacylglycerol 3-alpha-glucosyltransferase/glucuronosyltransferase: C6570_15650, C6570_15675.
- D-Glyceraldehyde <=> D-Glycerate. D-Glyceraldehyde + NAD+ + H2O <=> D-Glycerate + NADH + H+ (R01752, EC 1.2.1.3). Catalysed by aldehyde dehydrogenase (NAD+): C6570_08105, C6570_14440.
- D-Glycerate => 2-Phospho-D-glycerate. D-Glycerate + ATP <=> 2-Phospho-D-glycerate + ADP (R08572, EC 2.7.1.165). Catalysed by glycerate 2-kinase: C6570_08270.
- Acyl-[acyl-carrier protein] => Acyl phosphate. Acyl-[acyl-carrier protein] + Orthophosphate <=> Acyl phosphate + Acyl-carrier protein (R12240, EC 2.3.1.274). Catalysed by phosphate acyltransferase: C6570_13365.
